Lipid metabolism > lipid degradation > fatty acid degradation > alternative beta-oxidation > monofunctionial hydroxyacyl-CoA dehydrogenase
Allium sativum, MapMan bin assignment (PLAZA 5.0)

Identifier: 5.7.3.3.2
Parent bin: Lipid metabolism > lipid degradation > fatty acid degradation > alternative beta-oxidation

Genes assigned to this bin (1):
- Asa8G03426
